NPHS1: predicted functional interactions
Reactome functional interaction network. Organism: Homo sapiens.

NPHS1 has a predicted functional interaction (classifier score) with CTNNB1 (0.88).